NEUROG2: predicted functional interactions
Reactome functional interaction network. Organism: Homo sapiens.

- NEUROG2 has a predicted functional interaction (classifier score) with ASCL1 (0.89), OLIG2 (0.93), TFE3 (0.89).